Isopentenyl diphosphate biosynthesis via DXP pathway in Sphingomonas pseudosanguinis

Class: Isoprenoid biosynthesis. Proteins placed by automatic annotation (unreviewed entries).

Sub-pathway: isopentenyl diphosphate from 1-deoxy-D-xylulose 5-phosphate
Step 1 of 6: 1-deoxy-D-xylulose-5-phosphate reductoisomerase (EC 1.1.1.267). Genes: dxr (GGR48_002136, A0A7W6ACJ1)
  2-C-methyl-D-erythritol 4-phosphate + NADP(+) = 1-deoxy-D-xylulose 5-phosphate + NADPH + H(+) [RHEA:13717]
Step 3 of 6: 4-(cytidine 5'-diphospho)-2-C-methyl-D-erythritol kinase (EC 2.7.1.148). Genes: ispE (GGR48_000920, A0A7W6A796)
  4-CDP-2-C-methyl-D-erythritol + ATP = 4-CDP-2-C-methyl-D-erythritol 2-phosphate + ADP + H(+) [RHEA:18437]
Step 4 of 6: 2-C-methyl-D-erythritol 2,4-cyclodiphosphate synthase (EC 4.6.1.12); 2-C-methyl-D-erythritol 4-phosphate cytidylyltransferase (EC 2.7.7.60). Genes: ispDF (GGR48_001076, A0A7W6AAW4)
  4-CDP-2-C-methyl-D-erythritol 2-phosphate = 2-C-methyl-D-erythritol 2,4-cyclic diphosphate + CMP [RHEA:23864]
  2-C-methyl-D-erythritol 4-phosphate + CTP + H(+) = 4-CDP-2-C-methyl-D-erythritol + diphosphate [RHEA:13429]
Step 5 of 6: (E)-4-hydroxy-3-methylbut-2-enyl-diphosphate synthase (flavodoxin) (EC 1.17.7.3). Genes: ispG (GGR48_001747, A0A7W6AAW6)
  (2E)-4-hydroxy-3-methylbut-2-enyl diphosphate + oxidized [flavodoxin] + H2O + 2 H(+) = 2-C-methyl-D-erythritol 2,4-cyclic diphosphate + reduced [flavodoxin] [RHEA:43604]
Step 6 of 6: 4-hydroxy-3-methylbut-2-enyl diphosphate reductase (EC 1.17.7.4). Genes: ispH (GGR48_000782, A0A7W6A9I0)
  dimethylallyl diphosphate + 2 oxidized [2Fe-2S]-[ferredoxin] + H2O = (2E)-4-hydroxy-3-methylbut-2-enyl diphosphate + 2 reduced [2Fe-2S]-[ferredoxin] + 2 H(+) [RHEA:24825]
  isopentenyl diphosphate + 2 oxidized [2Fe-2S]-[ferredoxin] + H2O = (2E)-4-hydroxy-3-methylbut-2-enyl diphosphate + 2 reduced [2Fe-2S]-[ferredoxin] + 2 H(+) [RHEA:24488]
